Methionine biosynthesis in Natronosporangium hydrolyticum DSM 106523

Genome GCF_016925615.1 (Actinomycetota); 6 of 10 orthologous groups present.

- ThrA, Homoserine dehydrogenase (COG0460; EC 1.1.1.3): JQS43_RS05770 (WP_239678028.1, 435 aa)
- MetC, Cystathionine gamma-synthase (COG0626; EC 2.5.1.48): JQS43_RS18720 (WP_239675688.1, 407 aa), JQS43_RS20860 (WP_239676070.1, 379 aa)
- MetE, Methionine synthase II (cobalamin-independent) (COG0620; EC 2.1.1.14): JQS43_RS14710 (WP_239674954.1, 373 aa), JQS43_RS21180 (WP_239676128.1, 748 aa)
- MetH1, Methionine synthase I (cobalamin-dependent), methyltransferase domain (COG0646; EC 2.1.1.13): JQS43_RS14015 (WP_239679440.1, 1192 aa)
- MetH2, Methionine synthase I, cobalamin-binding domain (COG1410; EC 2.1.1.13): JQS43_RS14015 (WP_239679440.1, 1192 aa)
- MetK, S-adenosylmethionine synthetase (COG0192; EC 2.5.1.6): JQS43_RS12370 (WP_239679223.1, 397 aa)
Not found in this genome: MetA (COG1897), MET2 (COG2021), MET17 (COG2873), MetK2 (COG1812)
